# ABC transporters - Bactrocera dorsalis (oriental fruit fly)
KEGG pathway bdr02010
Organism: Bactrocera dorsalis (oriental fruit fly) (Eukaryotes > Animals > Insects > Diptera)
Derived from the reference map by orthology, which does not show that the pathway is active here.
Class: Environmental Information Processing > Membrane transport

[Genes]
- Abca3 (105222965): phospholipid-transporting ATPase ABCA3 isoform X1 [K05643]
- Eato (105226157): retinal-specific phospholipid-transporting ATPase ABCA4 isoform X1 [K05643]
- 105222354: mitochondrial potassium channel ATP-binding subunit isoform X1 [K05655]
- 105234230: ATP-binding cassette sub-family B member 10, mitochondrial [K05657]
- Mdr50 (105223845): ATP-dependent translocase ABCB1 isoform X1 [K05658; EC 7.6.2.2]
- Mdr65 (105226497): multidrug resistance protein homolog 65 [K05658; EC 7.6.2.2]
- Mdr49 (105229394): multidrug resistance protein homolog 49 isoform X1 [K05658; EC 7.6.2.2]
- Hmt-1 (105230475): ATP-binding cassette sub-family B member 6 [K05661]
- ABCB7 (105223277): iron-sulfur clusters transporter ABCB7, mitochondrial isoform X1 [K05662]
- MRP (105231193): multidrug resistance-associated protein 1 isoform X1 [K05665; EC 7.6.2.3]
- 105231580: probable multidrug resistance-associated protein lethal(2)03659 [K05673]
- 105231581: probable multidrug resistance-associated protein lethal(2)03659 isoform X1 [K05673]
- 105231583: probable multidrug resistance-associated protein lethal(2)03659 [K05673]
- 105223086: ATP-binding cassette sub-family C member 10 isoform X1 [K05674]
- ABCD (105224339): ATP-binding cassette sub-family D member isoform X1 [K05676; EC 7.6.2.4]
- Pmp70 (105229775): ATP-binding cassette sub-family D member 3 [K05677; EC 7.6.2.4]
- Atet (105230759): ATP-binding cassette sub-family G member 1 isoform X1 [K05679]
- 105234138: ATP-binding cassette sub-family G member 1 [K05679]
- 105230756: ATP-binding cassette sub-family G member 1 [K05679]
- 105224739: ATP-binding cassette subfamily G member 4 [K05679]
- 105230757: ATP-binding cassette sub-family G member 1 [K05679]
- 105228524: ATP-binding cassette sub-family G member 4 [K05680]
- 105229309: ATP-binding cassette sub-family G member 1 isoform X1 [K05680]
- E23 (105229255): ATP-binding cassette sub-family G member 1 [K05681]
- 105222558: ATP-binding cassette sub-family G member 5 [K05683]
- 105222551: uncharacterized protein LOC105222551 [K05684]
